Pathway: Cationic antimicrobial peptide (CAMP) resistance - Pseudoduganella chitinolytica
KEGG pathway tct01503
Organism: Pseudoduganella chitinolytica (Prokaryotes > Bacteria > Betaproteobacteria > Pseudoduganella)
The steps and any description are KEGG's general ones. This genome's genes are matched to them by orthology.
Class: Human Diseases > Drug resistance: antimicrobial

Interactions and regulation (reference wiring, genes placed by orthology):
  PX653_07515 [prtC] inhibits LL-37.
  PX653_00205 [acrA] group (PX653_00205 [acrA], PX653_01235 [acrA], PX653_09445 [acrA], PX653_12650 [acrA], PX653_25925 [acrA], PX653_27030 [acrA]) binds PX653_00200 [acrB] group (PX653_00200 [acrB], PX653_09440 [acrB], PX653_12645 [acrB], PX653_25920 [acrB], PX653_27025 [acrB]).
  The complex of PX653_00205 [acrA] group + PX653_00200 [acrB] group binds PX653_19040 [tolC].
  lpxA activates KDO2-lipid A.

Genes:
  PX653_25725: phosphoethanolamine--lipid A transferase [K03760; EC 2.7.8.43]
  PX653_07515: M10 family metallopeptidase C-terminal domain-containing protein [K01406; EC 3.4.24.40]
  PX653_25860: N-acetylmuramoyl-L-alanine amidase [K01448; EC 3.5.1.28]
  PX653_00465: DegQ family serine endoprotease [K04771; EC 3.4.21.107]
  PX653_03415: Do family serine endopeptidase [K04771; EC 3.4.21.107]
  PX653_13610: thiol:disulfide interchange protein DsbA/DsbL [K03673; EC 1.8.4.15]
  PX653_16710: thiol:disulfide interchange protein DsbA/DsbL [K03673; EC 1.8.4.15]
  PX653_19390: thiol:disulfide interchange protein DsbA/DsbL [K03673; EC 1.8.4.15]
  PX653_10450: peptidylprolyl isomerase [K03767; EC 5.2.1.8]
  PX653_00205: efflux RND transporter periplasmic adaptor subunit [K03585]
  PX653_01235: efflux RND transporter periplasmic adaptor subunit [K03585]
  PX653_09445: efflux RND transporter periplasmic adaptor subunit [K03585]
  PX653_12650: efflux RND transporter periplasmic adaptor subunit [K03585]
  PX653_25925: efflux RND transporter periplasmic adaptor subunit [K03585]
  PX653_27030: efflux RND transporter periplasmic adaptor subunit [K03585]
  PX653_00200: efflux RND transporter permease subunit [K18138]
  PX653_09440: multidrug efflux RND transporter permease subunit [K18138]
  PX653_12645: efflux RND transporter permease subunit [K18138]
  PX653_25920: efflux RND transporter permease subunit [K18138]
  PX653_27025: efflux RND transporter permease subunit [K18138]
  PX653_19040: TolC family outer membrane protein [K12340]
  lpxA (PX653_05265): acyl-ACP--UDP-N-acetylglucosamine O-acyltransferase [K00677; EC 2.3.1.129]
